One subsystem of AGORA2 Corynebacterium amycolatum SK46, a genome-scale metabolic model of Corynebacterium amycolatum SK46, version 2.01: 7 reactions and 11 genes.

1. glutamate racemase, EC 5.1.1.3
   D-Glutamate <=> L-glutamate  (cytosol)
   Genes: 553204.6.1509.peg

2. Glutamine Synthetase, EC 6.3.1.2
   ATP + L-glutamate + Ammonium => ADP + L-glutamine + H+ + phosphate  (cytosol)
   Genes: 553204.6.1388_18.peg or 553204.6.1404_18.peg

3. glutaminase, EC 1.4.1.13, 1.4.7.1, 3.5.1.2, 3.5.1.38, 4.3.3.6, 6.3.4.2, 6.3.5.2, 6.3.5.4, 6.3.5.5
   L-glutamine + H2O => L-glutamate + Ammonium  (cytosol)
   Genes: 553204.6.1061.peg

4. glutamate dehydrogenase (NADP), EC 1.4.1.4
   L-glutamate + H2O + NADP+ <=> 2-Oxoglutarate + H+ + NADPH + Ammonium  (cytosol)
   Genes: 553204.6.823_8.peg

5. L-Glutamate:NADP+ oxidoreductase (transaminating), EC 1.4.1.13
   2 L-glutamate + NADP+ <=> 2-Oxoglutarate + L-glutamine + H+ + NADPH  (cytosol)
   Genes: g.2252.peg.9 and g.2252.peg.212

6. glutamate synthase (NADH2), EC 1.4.1.13
   2-Oxoglutarate + L-glutamine + H+ + NADH => 2 L-glutamate + NAD+  (cytosol)
   Genes: 553204.6.1355_2.peg or 553204.6.1356_1.peg

7. glutamate synthase (NADPH), EC 1.4.1.13
   2-Oxoglutarate + L-glutamine + H+ + NADPH => 2 L-glutamate + NADP+  (cytosol)
   Genes: 553204.6.peg.1355 or 553204.6.peg.1356

Genes: 553204.6.1388_18.peg, 553204.6.1404_18.peg, 553204.6.823_8.peg, 553204.6.1061.peg, g.2252.peg.9, g.2252.peg.212, 553204.6.1509.peg, 553204.6.1355_2.peg, 553204.6.1356_1.peg, 553204.6.peg.1355, 553204.6.peg.1356

Subsystem: Glutamate metabolism